Sucrose biosynthesis in Malus baccata

Class: Glycan biosynthesis. Proteins placed by automatic annotation (unreviewed entries).

Sub-pathway: sucrose from D-fructose 6-phosphate and UDP-alpha-D-glucose
Step 1 of 2: sucrose-phosphate synthase (EC 2.4.1.14). Genes: C1H46_040340 (A0A540KIV9), C1H46_039632 (A0A540KKV3), C1H46_024736 (A0A540LTZ3), C1H46_019652 (A0A540M8A5), C1H46_018577 (A0A540MAR4), C1H46_010894 (A0A540MXT7), C1H46_006444 (A0A540NA34)
  beta-D-fructose 6-phosphate + UDP-alpha-D-glucose = sucrose 6(F)-phosphate + UDP + H(+) [RHEA:22172]
Step 2 of 2: sucrose-phosphate phosphatase (EC 3.1.3.24). Genes: C1H46_040587 (A0A540KI23), C1H46_040589 (A0A540KI60), C1H46_028157 (A0A540LIJ4), C1H46_026362 (A0A540LNJ9)
  sucrose 6(F)-phosphate + H2O = sucrose + phosphate [RHEA:19289]
